Organism: Psychroflexus sediminis. Proteins placed by automatic annotation (unreviewed entries).

Sub-pathway: (S)-tetrahydrodipicolinate from L-aspartate
Step 1 of 4: aspartate kinase (EC 2.7.2.4). Genes: SAMN04488027_11072 (A0A1G7Y151)
  L-aspartate + ATP = 4-phospho-L-aspartate + ADP [RHEA:23776]
Step 1 of 4: aspartate kinase (EC 2.7.2.4); homoserine dehydrogenase (EC 1.1.1.3). Genes: SAMN04488027_103262 (A0A1G7VE77)
  L-aspartate + ATP = 4-phospho-L-aspartate + ADP [RHEA:23776]
  L-homoserine + NAD(+) = L-aspartate 4-semialdehyde + NADH + H(+) [RHEA:15757]
  L-homoserine + NADP(+) = L-aspartate 4-semialdehyde + NADPH + H(+) [RHEA:15761]
Step 2 of 4: aspartate-semialdehyde dehydrogenase (EC 1.2.1.11). Genes: asd (SAMN04488027_11279, A0A1G7YHW2)
  L-aspartate 4-semialdehyde + phosphate + NADP(+) = 4-phospho-L-aspartate + NADPH + H(+) [RHEA:24284]
Step 3 of 4: 4-hydroxy-tetrahydrodipicolinate synthase (EC 4.3.3.7). Genes: dapA (SAMN04488027_10464, A0A1G7VQE8)
  L-aspartate 4-semialdehyde + pyruvate = (2S,4S)-4-hydroxy-2,3,4,5-tetrahydrodipicolinate + H2O + H(+) [RHEA:34171]
Step 4 of 4: 4-hydroxy-tetrahydrodipicolinate reductase (EC 1.17.1.8). Genes: dapB (SAMN04488027_108106, A0A1G7XH75)
  (S)-2,3,4,5-tetrahydrodipicolinate + NAD(+) + H2O = (2S,4S)-4-hydroxy-2,3,4,5-tetrahydrodipicolinate + NADH + H(+) [RHEA:35323]
  (S)-2,3,4,5-tetrahydrodipicolinate + NADP(+) + H2O = (2S,4S)-4-hydroxy-2,3,4,5-tetrahydrodipicolinate + NADPH + H(+) [RHEA:35331]

Sub-pathway: DL-2,6-diaminopimelate from LL-2,6-diaminopimelate
Step 1 of 1: diaminopimelate epimerase (EC 5.1.1.7). Genes: dapF (SAMN04488027_103117, A0A1G7V7I9)
  (2S,6S)-2,6-diaminopimelate = meso-2,6-diaminopimelate [RHEA:15393]

Sub-pathway: L-lysine from DL-2,6-diaminopimelate
Step 1 of 1: diaminopimelate decarboxylase (EC 4.1.1.20). Genes: lysA (SAMN04488027_10662, A0A1G7WQJ5)
  meso-2,6-diaminopimelate + H(+) = L-lysine + CO2 [RHEA:15101]

Pathway: L-lysine biosynthesis via DAP pathway (amino-acid biosynthesis) in Psychroflexus sediminis.
